Organism: Musicola paradisiaca Ech703. Proteins placed by automatic annotation (unreviewed entries).

Sub-pathway: GMP from XMP (L-Gln route)
Step 1 of 1: GMP synthase (glutamine-hydrolyzing) (EC 6.3.5.2). Genes: guaA (Dd703_2728, C6CAK7)
  XMP + L-glutamine + ATP + H2O = GMP + L-glutamate + AMP + diphosphate + 2 H(+) [RHEA:11680]

Pathway: GMP biosynthesis (purine metabolism) in Musicola paradisiaca Ech703.
